A KEGG organism pathway
Organism: Bacillus zhangzhouensis (Prokaryotes > Bacteria > Bacilli > Bacillus)
Derived from the reference map by orthology, which does not show that the pathway is active here.
Only part of this genome's gene assignments is listed here.

[Interactions and regulation (reference wiring, genes placed by orthology)]
  beta-Lactam antibiotics inhibits NF868_08860 [mrcA] and NF868_04390 [pbp2A].

[Genes]
  NF868_01010: glycoside hydrolase family 3 protein [K01207; EC 3.2.1.52]
  NF868_08860: PBP1A family penicillin-binding protein [K05366; EC 2.4.99.28, 3.4.16.4]
  NF868_04390: PBP1A family penicillin-binding protein [K12555; EC 2.4.99.28, 3.4.16.4]

This pathway is beta-Lactam resistance - Bacillus zhangzhouensis.
KEGG pathway bzh01501
Class: Human Diseases > Drug resistance: antimicrobial
